One subsystem of Gut microbiome atlas model msp_1993, a genome-scale metabolic model of unclassified Clostridiales 5 (metagenomic species pangenome msp_1993): 6 reactions.
The model file names no subsystems; reactions are grouped by the subsystem or pathway that their identifiers have in BiGG, VMH, KEGG or MetaCyc, so a group may be only a fragment of its pathway.

reaction | equation | compartment | EC | gene rule | PMID
(S)-3-Hydroxydodecanoyl-CoA hydro-lyase | (S)-3-Hydroxydodecanoyl-CoA <-> H2O + (2E)-Dodecenoyl-CoA | cytosol | 4.2.1.17, 4.2.1.74 | - | -
(S)-3-Hydroxyhexadecanoyl-CoA hydro-lyase | (S)-3-Hydroxyhexadecanoyl-CoA <-> H2O + (2E)-Hexadecenoyl-CoA | cytosol | 4.2.1.17, 4.2.1.74 | - | -
(S)-3-Hydroxytetradecanoyl-CoA hydro-lyase | (S)-3-Hydroxytetradecanoyl-CoA <-> H2O + (2E)-Tetradecenoyl-CoA | cytosol | 4.2.1.17, 4.2.1.74 | - | -
(S)-Hydroxydecanoyl-CoA hydro-lyase | (S)-Hydroxydecanoyl-CoA <-> H2O + (2E)-Decenoyl-CoA | cytosol | 4.2.1.17, 4.2.1.74 | - | -
(S)-Hydroxyoctanoyl-CoA hydro-lyase | (S)-Hydroxyoctanoyl-CoA <-> H2O + (2E)-Octenoyl-CoA | cytosol | 4.2.1.17, 4.2.1.74 | - | -
(S)-Hydroxyhexanoyl-CoA hydro-lyase | (S)-Hydroxyhexanoyl-CoA <-> H2O + (2E)-Hexenoyl-CoA | cytosol | 4.2.1.17, 4.2.1.74 | - | -

Subsystem: Fatty acid elongation